# Enzyme classification > EC_6 ligases > EC_6.4 ligase forming carbon-carbon bond

Organism: Beta vulgaris
Source: MapMan bin assignment (PLAZA 5.0)

Genes assigned to this bin (1):
- EL10Ac7g17360

Identifier: 50.6.4
Parent bin: Enzyme classification > EC_6 ligases
